(R)-pantothenate biosynthesis in Marinoscillum furvescens DSM 4134

Class: Cofactor biosynthesis. Proteins placed by automatic annotation (unreviewed entries).

Sub-pathway: (R)-pantoate from 3-methyl-2-oxobutanoate
Step 1 of 2: 3-methyl-2-oxobutanoate hydroxymethyltransferase (EC 2.1.2.11). Genes: panB (C7460_107169, A0A3D9L525)
  (6R)-5,10-methylene-5,6,7,8-tetrahydrofolate + 3-methyl-2-oxobutanoate + H2O = 2-dehydropantoate + (6S)-5,6,7,8-tetrahydrofolate [RHEA:11824]

Sub-pathway: beta-alanine from L-aspartate
Step 1 of 1: aspartate 1-decarboxylase (EC 4.1.1.11). Genes: panD (C7460_101365, A0A3D9LJL3)
  L-aspartate + H(+) = beta-alanine + CO2 [RHEA:19497]

Sub-pathway: (R)-pantothenate from (R)-pantoate and beta-alanine
Step 1 of 1: pantoate--beta-alanine ligase (AMP-forming) (EC 6.3.2.1). Genes: panC (C7460_101364, A0A3D9LIZ8)
  (R)-pantoate + beta-alanine + ATP = (R)-pantothenate + AMP + diphosphate + H(+) [RHEA:10912]
